EMBL GEMs Clostridium populeti 743A, a genome-scale metabolic model of Clostridium populeti 743A: subsystems with one or two reactions
The model file names no subsystems; reactions are grouped by the subsystem or pathway that their identifiers have in BiGG, VMH, KEGG or MetaCyc, so a group may be only a fragment of its pathway.

Nucleotides and nucleic acids
- H2O + 3'-AMP → Adenosine + Phosphate in the cytosol. 3  nucleotidase  3  AMP (EC 3.1.3.6), encoded by WP_092559717.1.
- ATP + 2-(Formamido)-N1-(5-phospho-D-ribosyl)acetamidine → ADP + 5-amino-1-(5-phospho-D-ribosyl)imidazole + H+ + Phosphate in the cytosol. Phosphoribosylaminoimidazole synthetase (EC 6.3.3.1), encoded by WP_092559689.1.

Aromatic Compounds Degradation, B Ketoadipate pathway
- Succinyl-CoA + 3-Oxoadipate → 3-Oxoadipyl-CoA + Succinate in the cytosol. 3-oxoadipate CoA-transferase (EC 2.8.3.6), no gene assigned.

Benzoate degradation
- CoA + 3-Oxoadipyl-CoA → Acetyl-CoA + Succinyl-CoA in the cytosol. 3-oxoadipyl-CoA thiolase (EC 2.3.1.174), encoded by WP_092560103.1.

Pentose and glucuronate interconversions
- 2 H2O + Alpha-L-Arabinan (3 subunits) → 3 L-Arabinose in the extracellular space. Alpha-N-arabinofuranosidase, encoded by WP_092563757.1.
- ATP + D-Ribulose → ADP + H+ + D-Ribulose 5-phosphate in the cytosol. RBK Dr (EC 2.7.1.16, 2.7.1.47), encoded by WP_092562658.1.

Nucleotides
- DAMP + DATP ⇌ 2 DADP in the cytosol. Adenylate kinase (d form), encoded by WP_092559282.1.

Thiamine metabolism
- 5-amino-1-(5-phospho-D-ribosyl)imidazole + 2 H+ → 4-Amino-5-hydroxymethyl-2-methylpyrimidine + Glycolaldehyde + Phosphate in the cytosol. 4 amino 5 hydroxymethyl 2 methylpyrimidine synthetase, encoded by WP_092560350.1.

IMP Biosynthesis
- 5-amino-1-(5-phospho-D-ribosyl)imidazole + CO2 ⇌ 5-amino-1-(5-phospho-D-ribosyl)imidazole-4-carboxylate + H+ in the cytosol. Phosphoribosylaminoimidazole carboxylase (EC 4.1.1.21), no gene assigned.

Glycerolipid metabolism
- D-Glyceraldehyde + H+ + NADPH → Glycerol + NADP+ in the cytosol. Alcohol dehydrogenase  glycerol  NADP (EC 1.1.1.72), encoded by WP_092558965.1.
- D-Glyceraldehyde + H2O + NAD+ → (R)-Glycerate + 2 H+ + NADH in the cytosol. D-Glyceraldehyde dehydrogenase (EC 1.2.1.3), encoded by WP_092559397.1.

Tryptophan metabolism
- H2O + NAD+ + Indole 3 acetaldehyde → 2 H+ + NADH + Indole 3 acetate in the cytosol. Aldehyde dehydrogenase (indole-3-acetaldehyde, NAD) (EC 1.2.1.3), encoded by WP_092559397.1.
- 2-Oxoglutarate + L-Tryptophan ⇌ L-Glutamate + Indolepyruvate in the cytosol. Tryptophan transaminase (EC 2.6.1.27), encoded by WP_092559410.1 or WP_092559850.1 or WP_092564160.1.

Phenylalanine, tyrosine and tryptophan biosynthesis
- Chorismate + Ammonium → Anthranilate + H+ + H2O + Pyruvate in the cytosol. Anthranilate synthase 2 (EC 4.1.3.27), encoded by WP_092560609.1 and WP_092560610.1.

beta-Alanine metabolism
- Beta-Alanine + Pyruvate ⇌ L-Alanine + Malonate semialdehyde in the cytosol. B alanine pyruvate aminotransferase (EC 2.6.1.18), no gene assigned.

ATP-driven transport
- ATP [cytosol] + H2O [cytosol] + L-Arginine [extracellular space] → ADP [cytosol] + L-Arginine [cytosol] + H+ [cytosol] + Phosphate [cytosol]. L-arginine transport via ABC system (EC 3.6.3.21), encoded by WP_092560023.1 and WP_092560024.1 and WP_092562256.1.
- ATP [cytosol] + H2O [cytosol] + L-Threonine [extracellular space] → ADP [cytosol] + H+ [cytosol] + Phosphate [cytosol] + L-Threonine [cytosol]. L-threonine transport via ABC system, encoded by WP_092558696.1 and WP_092558697.1 and WP_092558698.1 and WP_092558699.1 and WP_092559028.1.

Glycine, serine and threonine metabolism
- Betaine aldehyde + H2O + NAD+ → Glycine betaine + 2 H+ + NADH in the cytosol. Betaine-aldehyde dehydrogenase (EC 1.2.1.8), encoded by WP_092559325.1.

Alternate Carbon and Nitrogen source, Amines and Polyamines Metabolism
- Betaine aldehyde + H2O + NADP+ → Glycine betaine + 2 H+ + NADPH in the cytosol. Betaine-aldehyde dehydrogenase (EC 1.2.1.8), encoded by WP_092559325.1.

Starch and sucrose metabolism
- H2O + Cellobiose → 2 D-Glucose in the cytosol. Beta-glucosidase (EC 3.2.1.74), encoded by WP_092560054.1 or WP_092560243.1.
- H2O + Maltose → 2 D-Glucose in the cytosol. Alpha glucosidase (EC 3.2.1.20), encoded by WP_092559790.1 or WP_092563046.1.

Coenzymes and prosthetic groups
- Dethiobiotin + 2 Sulfur → Biotin + H+ + Hydrogen sulfide in the cytosol. Biotin synthase (EC 2.8.1.6), encoded by WP_092560566.1.

Oxidative Phosphorylation
- ATP [cytosol] + H2O [cytosol] + Calcium [extracellular space] → ADP [cytosol] + Calcium [cytosol] + H+ [cytosol] + Phosphate [cytosol]. Calcium transport via ABC system (EC 3.6.3.8), encoded by WP_092559630.1.
- H+ + NADPH + Oxidized thioredoxin → NADP+ + Reduced thioredoxin in the cytosol. Thioredoxin reductase (NADPH) (EC 1.8.1.9), encoded by WP_092558649.1 or WP_092559972.1 or WP_092560956.1.

Cellulose Metabolism
- Phosphate + Cellobiose ⇌ D-Glucose 1-phosphate + D-Glucose in the cytosol. Cellobiose phosphorylase (EC 2.4.1.20), encoded by WP_092560635.1.

Other Amino Acid Metabolism
- Choline + NAD+ → Betaine aldehyde + H+ + NADH in the cytosol. Choline dehydrogenase (EC 1.1.1.1), encoded by WP_092560828.1.
- D-Alanine + H2O + O2 → Hydrogen peroxide + Ammonium + Pyruvate in the cytosol. D amino acid oxidase (EC 1.4.3.3), encoded by WP_092558726.1.

Folate biosynthesis
- Dihydroneopterin → Glycolaldehyde + 2 Amino 4 hydroxy 6 hydroxymethyl 7 8 dihydropteridine in the cytosol. Dihydroneopterin aldolase, encoded by WP_092561550.1.
- 4-Aminobenzoate + 2 Amino 4 hydroxy 6 hydroxymethyl 7 8 dihydropteridine → Dihydropteroate + H2O in the cytosol. Dihydropteroate synthase, encoded by WP_092561705.1.

Riboflavin metabolism
- GTP + 3 H2O → Formate + 2 H+ + Diphosphate + 2 5 Diamino 6 hydroxy 4 5 phosphoribosylamino pyrimidine in the cytosol. GTP cyclohydrolase II, encoded by WP_092560413.1.
- H+ + H2O + 2 5 Diamino 6 hydroxy 4 5 phosphoribosylamino pyrimidine → 5-Amino-6-(5'-phosphoribosylamino)uracil + Ammonium in the cytosol. Diaminohydroxyphosphoribosylaminopyrimidine deaminase, encoded by WP_092560415.1.

Polyprenyl Metabolism
- Farnesyl diphosphate + 7 Isopentenyl diphosphate → 7 Diphosphate + All trans Decaprenyl diphosphate in the cytosol. Decaprenyl synthase (EC 2.5.1.91), no gene assigned.
- Isopentenyl diphosphate + All trans Decaprenyl diphosphate → Diphosphate + Undecaprenyl diphosphate in the cytosol. Undecaprenyl-diphosphate synthase, encoded by WP_092561218.1.

Fatty acid synthesis
- 3 H+ + Malonyl-[acyl-carrier protein] + 2 NADPH + Octadecanoyl-ACP (n-C18:0ACP) → Acyl carrier protein + CO2 + H2O + 2 NADP+ + Eicosanoyl-ACP (n-C20:0) in the cytosol. Fatty acid biosynthesis (n-C20:0), no gene assigned.

Glucan Metabolism
- 3 H2O + Beta-1,3/1,4-glucan (Barley, n=4, Glc beta1->3,4 Glc) → 4 D-Glucose in the cytosol. Glucan hydrolysis by beta-1,4- and beta-1,3 glucosidase, encoded by WP_092560054.1 or WP_092560243.1 or WP_092560437.1.
- 5 H2O + Beta-1,3/1,4-glucan (Barley, n=6, Glc beta1->3,4 Glc) → 6 D-Glucose in the cytosol. Glucan hydrolysis by beta-1,4- and beta-1,3 glucosidase, encoded by WP_092560054.1 or WP_092560243.1 or WP_092560437.1.

Glyoxylate and dicarboxylate metabolism
- Glycine + H2O + O2 → Glyoxylate + Hydrogen peroxide + Ammonium in the cytosol. Glycine oxidase (EC 1.4.3.19, 1.4.3.3), encoded by WP_092558726.1.
- Glyoxylate + L-Serine ⇌ Glycine + Hydroxypyruvate in the cytosol. Serine-glyoxilate aminotransferase (EC 2.6.1.45), no gene assigned.

Glutathione metabolism
- 2 Reduced glutathione + Hydrogen peroxide → Oxidized glutathione + 2 H2O in the cytosol. Glutathione peridoxase (EC 1.11.1.9), encoded by WP_092563014.1 or WP_092563017.1.
- Reduced glutathione + H2O → Cys-Gly + L-Glutamate in the cytosol. Glutathione hydralase (periplasmic) (EC 3.4.19, 3.4.19.13), no gene assigned.

Nitrite metabolism
- 2 H+ + NADH + Hydroxylamine → H2O + NAD+ + Ammonium in the cytosol. Hydroxylamine reductase (EC 1.7.99.1), encoded by WP_092560095.1 or WP_092563376.1.

Terpenoid backbone biosynthesis
- Hydroxymethylglutaryl CoA → Acetoacetate + Acetyl-CoA in the cytosol. Hydroxymethylglutaryl-CoA lyase (EC 4.1.3.4), no gene assigned.

Citrate cycle (TCA cycle)
- Isocitrate + NAD+ ⇌ 2-Oxoglutarate + CO2 + NADH in the cytosol. Isocitrate dehydrogenase (NAD) (EC 1.1.1.41), encoded by WP_092560021.1.

Laminarine Metabolism
- H2O + Laminaribiose → 2 D-Glucose in the cytosol. Laminaribiase, encoded by WP_092560054.1 or WP_092560243.1.
- 14 H2O + Laminarin (n=30 repeat units, beta -1,3 glc) → 15 Laminaribiose in the extracellular space. Laminarinase (extracellular), encoded by WP_092560437.1.

Inositol phosphate metabolism
- D-Glucose 6-phosphate → 1D-myo-Inositol 1-phosphate in the cytosol. Myo Inositol 1 phosphate synthase (EC 5.5.1.4), no gene assigned.

1 2 Propanediol Catabolism
- CoA + NAD+ + Propanal ⇌ H+ + NADH + Propanoyl-CoA in the cytosol. Methylmalonate-semialdehyde dehydrogenase (propanol) (EC 1.2.1.87), encoded by WP_092561044.1.

NAD Metabolism
- ATP + Deamino-NAD+ + L-Glutamine + H2O → AMP + L-Glutamate + H+ + NAD+ + Diphosphate in the cytosol. Nicotinate-mononucleotide adenylyltransferase (EC 6.3.5.1), encoded by WP_092558791.1.

Nicotinate and nicotinamide metabolism
- H+ + Nicotinate + 5-Phospho-alpha-D-ribose 1-diphosphate → Nicotinate D-ribonucleotide + Diphosphate in the cytosol. NAPRTase (EC 2.4.2.11), encoded by WP_092559095.1.

Biomass and maintenance functions
- ATP + H2O → ADP + H+ + Phosphate in the cytosol. Nucleoside-triphosphatase (ATP) (EC 3.6.4.9), encoded by WP_092558742.1 or WP_092559600.1 or WP_092560628.1 or WP_092561837.1.
- ATP + H2O → ADP + H+ + Phosphate in the cytosol. ATP maintenance requirement (EC 3.6.1.15, 3.6.1.3, 3.6.1.5), spontaneous (no gene).

Nitrate Reduction Pathway
- 5 H+ + Nitrite + 2 Ferredoxin (reduced form 4:2) → H2O + 2 Ferredoxin (oxidized form 4:2) + Hydroxylamine in the cytosol. Nitrite Reductase (hydroxylamine forming), no gene assigned.

TCA cycle
- ATP + Bicarbonate + Pyruvate → ADP + H+ + Oxaloacetate + Phosphate in the cytosol. Pyruvate carboxylase (EC 6.4.1.1), encoded by WP_092562710.1.

Propanoate metabolism
- ATP + Bicarbonate + Propanoyl-CoA → ADP + H+ + (S)-Methylmalonyl-CoA + Phosphate in the cytosol. Propionyl-CoA carboxylase (EC 6.4.1.3), encoded by WP_092559632.1.

Respiration
- ATP + Diphosphate → ADP + Inorganic triphosphate in the cytosol. Polyphosphate kinase, encoded by WP_092560752.1 or WP_092562591.1.
- ATP + Phosphate → ADP + Diphosphate in the cytosol. Polyphosphate kinase, encoded by WP_092560752.1.

Secondary transporters
- H+ [extracellular space] + D-Sorbitol [extracellular space] → H+ [cytosol] + D-Sorbitol [cytosol]. D sorbitol transport in via proton symport, no gene assigned.

Alanine, aspartate and glutamate metabolism
- Pyruvate + L-Serine ⇌ L-Alanine + Hydroxypyruvate in the cytosol. Serine-pyruvate aminotransferase (EC 2.6.1.51), encoded by WP_092562309.1.

SUCC transport
- ATP [cytosol] + H2O [cytosol] + Succinate [extracellular space] → ADP [cytosol] + H+ [cytosol] + Phosphate [cytosol] + Succinate [cytosol]. Succinate transport via ABC system, encoded by WP_092560855.1.

Lipopolysaccharide biosynthesis
- DTDP-L-rhamnose + NADP+ ⇌ DTDP-4-dehydro-6-deoxy-L-mannose + H+ + NADPH in the cytosol. DTDP-4-dehydrorhamnose reductase (EC 1.1.1.133), encoded by WP_092558797.1.

Cofactor and Prosthetic Group Metabolism
- Hydrogen peroxide + Reduced thioredoxin → 2 H2O + Oxidized thioredoxin in the cytosol. Hydrogen peroxide reductase (thioredoxin) (EC 1.11.1.16), encoded by WP_092563017.1.